Tricarboxylic acid cycle in Kouleothrix aurantiaca

Class: Carbohydrate metabolism. Proteins placed by automatic annotation (unreviewed entries).

Sub-pathway: isocitrate from oxaloacetate
Step 1 of 2: citrate synthase (unknown stereospecificity) (EC 2.3.3.16); citrate (Si)-synthase (EC 2.3.3.1). Genes: SE17_17970 (A0A0P9DPI2), SE17_08085 (A0A0P9FAK9)
  oxaloacetate + acetyl-CoA + H2O = citrate + CoA + H(+) [RHEA:16845]
Step 2 of 2: aconitate hydratase (EC 4.2.1.3). Genes: SE17_04235 (A0A0P9FMB7)
  citrate = D-threo-isocitrate [RHEA:10336]
